Pathway: Glyoxylate and dicarboxylate metabolism - Seriola lalandi dorsalis (Yellowtail amberjack)
KEGG pathway slal00630
Organism: Seriola lalandi dorsalis (Yellowtail amberjack) (Eukaryotes > Animals > Fishes > other Teleostei)
The steps and any description are KEGG's general ones. This genome's genes are matched to them by orthology.
Class: Metabolism > Carbohydrate metabolism

Propanoyl-CoA metabolism, propanoyl-CoA => succinyl-CoA (module M00741, complete in this genome):
1. Propanoyl-CoA => (S)-Methylmalonyl-CoA. ATP + Propanoyl-CoA + HCO3- <=> ADP + Orthophosphate + (S)-Methylmalonyl-CoA (R01859, EC 6.4.1.3). Catalysed by propionyl-CoA carboxylase alpha subunit: pcca (111672978); propionyl-CoA carboxylase beta subunit: pccb (111665815).
2. (S)-Methylmalonyl-CoA => (R)-Methylmalonyl-CoA. (R)-Methylmalonyl-CoA <=> (S)-Methylmalonyl-CoA (R02765, EC 5.1.99.1). Catalysed by methylmalonyl-CoA/ethylmalonyl-CoA epimerase: mcee (111668363).
3. (R)-Methylmalonyl-CoA <=> Succinyl-CoA (R00833, EC 5.4.99.2). Catalysed by methylmalonyl-CoA mutase: mmut (111672596).

Photorespiration (module M00532, partly present):
1. D-Ribulose 1,5-bisphosphate => 2-Phosphoglycolate + 3-Phospho-D-glycerate. Reaction R03140. No gene is listed for this step.
2. 2-Phosphoglycolate => Glycolate. 2-Phosphoglycolate + H2O <=> Glycolate + Orthophosphate (R01334, EC 3.1.3.18). Catalysed by phosphoglycolate phosphatase: pgp (111671980).
3. Glycolate + Oxygen <=> Glyoxylate + Hydrogen peroxide (R00475, EC 1.1.3.15). Catalysed by (S)-2-hydroxy-acid oxidase: hao1 (111647706), hao2 (111652113).
4. Hydrogen peroxide => Oxygen. 2 Hydrogen peroxide <=> Oxygen + 2 H2O (R00009, EC 1.11.1.6). Catalysed by catalase: cat (111650415).
5. From the product of step 3: Glyoxylate + L-Glutamate => 2-Oxoglutarate + Glycine. Glycine + 2-Oxoglutarate <=> Glyoxylate + L-Glutamate (R00372, EC 2.6.1.44). Catalysed by alanine-glyoxylate transaminase / serine-glyoxylate transaminase / serine-pyruvate transaminase: agxtb (111654403), agxta (111669610).
  Alternative to step 5: Glyoxylate => Glycine. L-Alanine + Glyoxylate <=> Pyruvate + Glycine (R00369, EC 2.6.1.44). Catalysed by alanine-glyoxylate transaminase / serine-glyoxylate transaminase / serine-pyruvate transaminase: agxtb, agxta.
6. Glycine => L-Serine. 5,10-Methylenetetrahydrofolate + Glycine + H2O <=> Tetrahydrofolate + L-Serine (R00945, EC 2.1.2.1). Catalysed by glycine hydroxymethyltransferase: 111670587, shmt1 (111647591), shmt2 (111659805).
7. L-Serine + Glyoxylate <=> Hydroxypyruvate + Glycine (R00588, EC 2.6.1.45). Catalysed by alanine-glyoxylate transaminase / serine-glyoxylate transaminase / serine-pyruvate transaminase: agxtb, agxta.
8. Hydroxypyruvate => D-Glycerate. D-Glycerate + NAD+ <=> Hydroxypyruvate + NADH + H+ (R01388, EC 1.1.1.81). Catalysed by glyoxylate/hydroxypyruvate reductase: grhpra (111646650), grhprb (111664547). Alternatively: D-Glycerate + NADP+ <=> Hydroxypyruvate + NADPH + H+ (R01392, EC 1.1.1.79, 1.1.1.81). Catalysed by glyoxylate/hydroxypyruvate reductase: grhpra, grhprb.
9. D-Glycerate => 3-Phospho-D-glycerate. Reaction R01514. No gene is listed for this step.
10. From the product of step 7: Glycine => Ammonia. Glycine + Tetrahydrofolate + NAD+ <=> 5,10-Methylenetetrahydrofolate + Ammonia + CO2 + NADH + H+ (R01221, EC 1.4.1.27). Catalysed by glycine cleavage system P protein (glycine dehydrogenase): gldc (111651677); dihydrolipoyl dehydrogenase: dld (111650494); glycine cleavage system T protein (aminomethyltransferase): amt (111665100); glycine cleavage system H protein: 111653315, gcshb (111658346).

Glyoxylate cycle (module M00012, partly present):
1. Acetyl-CoA + Oxaloacetate <=> Citrate. Citrate + CoA <=> Acetyl-CoA + H2O + Oxaloacetate (R00351, EC 2.3.3.1). Catalysed by citrate synthase: cs (111661863).
2. Citrate <=> cis-Aconitate. Citrate <=> cis-Aconitate + H2O (R01325, EC 4.2.1.3). Catalysed by aconitate hydratase: aco2 (111646118), aco1 (111667953), 111647573.
3. cis-Aconitate <=> Isocitrate. Isocitrate <=> cis-Aconitate + H2O (R01900, EC 4.2.1.3). Catalysed by aconitate hydratase: aco2, aco1, 111647573.
4. Isocitrate => Glyoxylate. Reaction R00479. No gene is listed for this step.
5. Acetyl-CoA + Glyoxylate => (S)-Malate. Reaction R00472 or R00473 then R10612. No gene is listed for this step.
6. (S)-Malate <=> Oxaloacetate. (S)-Malate + NAD+ <=> Oxaloacetate + NADH + H+ (R00342, EC 1.1.1.37). Catalysed by malate dehydrogenase: mdh1ab (111662020), 111658337; malate dehydrogenase: mdh2 (111658021).

Further reactions:
  Acetyl-CoA => Acetoacetyl-CoA. 2 Acetyl-CoA <=> CoA + Acetoacetyl-CoA (R00238, EC 2.3.1.9). Catalysed by acetyl-CoA C-acetyltransferase: acat2 (111650543), acat1 (111663518).
  (2S)-Ethylmalonyl-CoA <=> (2R)-Ethylmalonyl-CoA (R09979, EC 5.1.99.1). Catalysed by methylmalonyl-CoA/ethylmalonyl-CoA epimerase: mcee.
  Glycolate <=> Glyoxylate. Glycolate + NADP+ <=> Glyoxylate + NADPH + H+ (R00465, EC 1.1.1.79). Catalysed by glyoxylate/hydroxypyruvate reductase: grhpra, grhprb.
  L-Glutamate => L-Glutamine. ATP + L-Glutamate + Ammonia <=> ADP + Orthophosphate + L-Glutamine (R00253, EC 6.3.1.2). Catalysed by glutamine synthetase: glulb (111662623), 111650123, 111653534.
  Hydroxypyruvate <=> 2-Hydroxy-3-oxopropanoate (R01394, EC 5.3.1.22). Catalysed by hydroxypyruvate isomerase: hyi (111644409).
  D-Glycerate => 2-Phospho-D-glycerate. D-Glycerate + ATP <=> 2-Phospho-D-glycerate + ADP (R08572, EC 2.7.1.165). Catalysed by glycerate 2-kinase: glyctk (111653827).
  Acetate => Acetyl-CoA. ATP + Acetate + CoA <=> AMP + Diphosphate + Acetyl-CoA (R00235, EC 6.2.1.1). Catalysed by acetyl-CoA synthetase: acss2l (111658408), acss2 (111644203), acss1 (111646218), 111652669.
  4-Hydroxy-2-oxoglutarate <=> Pyruvate + Glyoxylate (R00470, EC 4.1.3.16). Catalysed by 4-hydroxy-2-oxoglutarate aldolase: hoga1 (111665639).
  N-Formylderivatives => Formate. L-Formylkynurenine + H2O <=> Formate + L-Kynurenine (R01959, EC 3.5.1.9). Catalysed by arylformamidase: afmid (111666746).

Compounds on the reference map, across all species:
Oxygen; CO2; Ammonia; Pyruvate; Acetyl-CoA; L-Glutamate; 2-Oxoglutarate; Hydrogen peroxide; Acetate; Oxaloacetate; Glycine; Succinate; Glyoxylate; Formate; L-Glutamine; L-Serine; Succinyl-CoA; Propanoyl-CoA; Glycerone phosphate; Butanoyl-CoA; (S)-Malate; Citrate; Glycolate; Hydroxypyruvate; 3-Phospho-D-glycerate; Oxalate; D-Glycerate; Glycolaldehyde; Isocitrate; Oxalyl-CoA; Acetoacetyl-CoA; cis-Aconitate; meso-Tartaric acid; 2-Phospho-D-glycerate; (S)-Methylmalonyl-CoA; Formyl-CoA; Crotonoyl-CoA; Pentanoyl-CoA; (R,R)-Tartaric acid; Dihydroxyfumarate; 2-Phosphoglycolate; 4-Hydroxy-2-oxoglutarate; 2-Hydroxy-3-oxopropanoate; D-Ribulose 1,5-bisphosphate; (R)-Methylmalonyl-CoA; Ethylene glycol; Mesaconate; 3-Ethylmalate; 3-Oxalomalate; 3-Propylmalate; Formyl phosphate; 2-Hydroxy-3-oxoadipate; 2-Hydroxy-3-oxosuccinate; trans-2,3-Epoxysuccinate; (R)-3-Hydroxybutanoyl-CoA; L-threo-3-Methylaspartate; L-Malyl-CoA; L-erythro-3-Methylmalyl-CoA; 2-Methylfumaryl-CoA; N-Formylderivatives; (2S)-Ethylmalonyl-CoA; (2S)-Methylsuccinyl-CoA; (2R)-Ethylmalonyl-CoA; D-Ribulose 1-phosphate

Modules complete in this genome:
  Propanoyl-CoA metabolism, propanoyl-CoA => succinyl-CoA (M00741)
  Glycine cleavage system (M00621)

Related pathways:
  Glycolysis / Gluconeogenesis; Citrate cycle (TCA cycle); Pentose phosphate pathway; Ascorbate and aldarate metabolism; Fatty acid degradation; Purine metabolism; Alanine, aspartate and glutamate metabolism; Glycine, serine and threonine metabolism; Pyruvate metabolism; Vitamin B6 metabolism; Nitrogen metabolism
